Organism: Streptomyces uncialis. Proteins placed by automatic annotation (unreviewed entries).

Sub-pathway: (S)-dihydroorotate from bicarbonate
Step 1 of 3: carbamoyl-phosphate synthase (glutamine-hydrolyzing) (EC 6.3.5.5); glutaminase (EC 3.5.1.2). Genes: carA (AB852_22730, A0A1Q4V416)
  hydrogencarbonate + L-glutamine + 2 ATP + H2O = carbamoyl phosphate + L-glutamate + 2 ADP + phosphate + 2 H(+) [RHEA:18633]
  L-glutamine + H2O = L-glutamate + NH4(+) [RHEA:15889]
Step 1 of 3: carbamoyl-phosphate synthase (glutamine-hydrolyzing) (EC 6.3.5.5); carbamoyl-phosphate synthase (ammonia) (EC 6.3.4.16). Genes: carB (AB852_22725, A0A1Q4V3R6)
  hydrogencarbonate + L-glutamine + 2 ATP + H2O = carbamoyl phosphate + L-glutamate + 2 ADP + phosphate + 2 H(+) [RHEA:18633]
  hydrogencarbonate + NH4(+) + 2 ATP = carbamoyl phosphate + 2 ADP + phosphate + 2 H(+) [RHEA:18029]
Step 2 of 3: aspartate carbamoyltransferase (EC 2.1.3.2). Genes: pyrB (AB852_22745, A0A1Q4V4F9)
  carbamoyl phosphate + L-aspartate = N-carbamoyl-L-aspartate + phosphate + H(+) [RHEA:20013]
Step 3 of 3: dihydroorotase (EC 3.5.2.3). Genes: pyrC (AB852_22740, A0A1Q4V3W5)
  (S)-dihydroorotate + H2O = N-carbamoyl-L-aspartate + H(+) [RHEA:24296]

Sub-pathway: orotate from (S)-dihydroorotate (quinone route)
Step 1 of 1: dihydroorotate dehydrogenase (quinone) (EC 1.3.5.2). Genes: pyrD (AB852_22720, A0A1Q4V3Q4)
  (S)-dihydroorotate + a quinone = orotate + a quinol [RHEA:30187]

Sub-pathway: UMP from orotate
Step 1 of 2: orotate phosphoribosyltransferase (EC 2.4.2.10). Genes: pyrE (AB852_02445, A0A1Q4VD14)
  orotidine 5'-phosphate + diphosphate = orotate + 5-phospho-alpha-D-ribose 1-diphosphate [RHEA:10380]
Step 2 of 2: orotidine-5'-phosphate decarboxylase (EC 4.1.1.23). Genes: pyrF (AB852_22715, A0A1Q4V3S2)
  orotidine 5'-phosphate + H(+) = UMP + CO2 [RHEA:11596]

Pathway: UMP biosynthesis via de novo pathway (pyrimidine metabolism) in Streptomyces uncialis.
